Lipoprotein biosynthesis (signal peptide cleavage) in Salinimicrobium sediminis

Class: Protein modification. Proteins placed by automatic annotation (unreviewed entries).

Other members. Genes: lspA (SAMN06296241_0685, A0A285X1H1)
